Organism: Microsporum canis CBS 113480. Proteins placed by automatic annotation (unreviewed entries).

Sub-pathway: dUMP from dCTP (dUTP route)
Step 2 of 2: dUTP diphosphatase (EC 3.6.1.23). Genes: MCYG_05957 (C5FTD5)
  dUTP + H2O = dUMP + diphosphate + H(+) [RHEA:10248]

Pathway: dUMP biosynthesis (pyrimidine metabolism) in Microsporum canis CBS 113480.
